Pathway: Styrene degradation - Methylobacterium oryzae
KEGG pathway mor00643
Organism: Methylobacterium oryzae (Prokaryotes > Bacteria > Alphaproteobacteria > Methylobacterium)
Derived from the reference map by orthology, which does not show that the pathway is active here.
Class: Metabolism > Xenobiotics biodegradation and metabolism

## Reactions
- 4-Maleylacetoacetate <=> 4-Fumarylacetoacetate (R03181, EC 5.2.1.2). Catalysed by maleylacetoacetate isomerase: maiA (MOC_4204).
- Acrylic acid => Propenoyl-CoA. Acetyl-CoA + Acrylic acid <=> Acetate + Propenoyl-CoA (R05509, EC 2.8.3.12). Catalysed by glutaconate CoA-transferase, subunit A: MOC_0373; glutaconate CoA-transferase, subunit B: MOC_0372.
- Lactoyl-CoA => (S)-Lactate. Lactoyl-CoA + Acetate <=> (S)-Lactate + Acetyl-CoA (R05508, EC 2.8.3.1). Catalysed by propionate CoA-transferase: MOC_2838, MOC_0339.
- Acrylonitrile => Acrylamide. Acrylamide <=> Acrylonitrile + H2O (R05379, EC 4.2.1.84). Catalysed by nitrile hydratase subunit alpha: MOC_1118; nitrile hydratase subunit beta: MOC_1119.
- Acrylamide => Acrylic acid. Acrylic acid + Ammonia <=> Acrylamide + H2O (R05551, EC 3.5.1.4). Catalysed by amidase: MOC_6081, MOC_5886, MOC_1109, MOC_0444, MOC_5482, MOC_3832.
- Phenylacetonitrile => 2-Phenylacetamide. Phenylacetonitrile + H2O <=> 2-Phenylacetamide (R07854, EC 4.2.1.84). Catalysed by nitrile hydratase subunit alpha: MOC_1118; nitrile hydratase subunit beta: MOC_1119.
- 2-Phenylacetamide => Phenylacetic acid. 2-Phenylacetamide + H2O <=> Phenylacetic acid + Ammonia (R02540, EC 3.5.1.4). Catalysed by amidase: MOC_6081, MOC_5886, MOC_1109, MOC_0444, MOC_5482, MOC_3832.
- Phenylacetonitrile => Phenylacetic acid. Phenylacetonitrile + 2 H2O <=> Phenylacetic acid + Ammonia (R07855, EC 3.5.5.1). Catalysed by nitrilase: MOC_3691.
